Pentose and glucuronate interconversion in Sneathia vaginalis

Class: Carbohydrate metabolism. Proteins placed by automatic annotation (unreviewed entries).

Member: glucuronate isomerase (EC 5.3.1.12). Genes: uxaC (VC03_04745, A0A0E3ZBX4)
  D-glucuronate = D-fructuronate [RHEA:13049]
  aldehydo-D-galacturonate = keto-D-tagaturonate [RHEA:27702]
Member: mannonate dehydratase (EC 4.2.1.8). Genes: uxuA (VC03_04740, A0A0E3ZCN7)
  D-mannonate = 2-dehydro-3-deoxy-D-gluconate + H2O [RHEA:20097]
